Cyanoamino acid metabolism - Leptospira milleri
KEGG pathway lmil00460
Organism: Leptospira milleri (Prokaryotes > Bacteria > Spirochaetota > Leptospira)
Genes are placed on KEGG's reference pathway by orthology. The organism may not use every step.
Only part of this genome's gene assignments is listed here.
Class: Metabolism > Metabolism of other amino acids

Reactions:
* Glycine <=> L-Serine. 5,10-Methylenetetrahydrofolate + Glycine + H2O <=> Tetrahydrofolate + L-Serine (R00945, EC 2.1.2.1). Catalysed by glycine hydroxymethyltransferase: glyA (AB3N58_04545).
